# Zosma16g01200 targets (part 1 of 2)

Organism: Zostera marina
Source: PlantRegMap
Method: promoter scan with the factor's binding motif, no further support

Genes with the motif in their promoter (2687):
Zosma171g00490, Zosma55g00420, Zosma563g00030, Zosma109g00300, Zosma483g00060, Zosma287g00280, Zosma9g00800, Zosma17g00050, Zosma203g00030, Zosma82g00890, Zosma557g00020, Zosma4g00930, Zosma207g00140, Zosma176g00370, Zosma2g02250, Zosma20g00280, Zosma27g01380, Zosma2g00920, Zosma8g01820, Zosma33g00720, Zosma59g00490, Zosma75g00780, Zosma2g02060, Zosma88g00480, Zosma63g00180,
Zosma42g00050, Zosma20g01130, Zosma158g00050, Zosma159g00110, Zosma36g00140, Zosma85g01180, Zosma20g00630, Zosma196g00120, Zosma77g00710, Zosma211g00060, Zosma41g00220, Zosma202g00310, Zosma202g00270, Zosma104g00330, Zosma147g00100, Zosma351g00070, Zosma33g00550, Zosma8g00870, Zosma363g00060, Zosma13g00260, Zosma283g00120, Zosma121g00390, Zosma1g02500, Zosma141g00350, Zosma22g00640,
Zosma9g01350, Zosma14g01090, Zosma241g00090, Zosma5g00310, Zosma57g00160, Zosma36g00590, Zosma188g00110, Zosma74g00240, Zosma60g00160, Zosma2g02360, Zosma54g00920, Zosma129g00340, Zosma56g00710, Zosma32g00060, Zosma201g00070, Zosma23g00600, Zosma9g01360, Zosma136g00370, Zosma114g00230, Zosma91g00200, Zosma86g00250, Zosma170g00440, Zosma27g00980, Zosma195g00190, Zosma11g00490,
Zosma160g00090, Zosma112g00060, Zosma221g00110, Zosma17g01240, Zosma291g00210, Zosma96g00050, Zosma55g00430, Zosma3g00590, Zosma303g00080, Zosma136g00330, Zosma146g00630, Zosma183g00340, Zosma8g01440, Zosma30g01020, Zosma81g00890, Zosma15g00050, Zosma3g01730, Zosma354g00110, Zosma49g00760, Zosma60g00620, Zosma113g00590, Zosma68g00330, Zosma5g01860, Zosma64g00890, Zosma58g00810,
Zosma226g00290, Zosma8g00960, Zosma78g00680, Zosma198g00130, Zosma20g00770, Zosma240g00160, Zosma17g00980, Zosma30g01220, Zosma236g00040, Zosma200g00270, Zosma138g00060, Zosma2g02080, Zosma43g00520, Zosma171g00560, Zosma530g00040, Zosma69g01010, Zosma188g00190, Zosma8124g00010, Zosma49g00320, Zosma107g00820, Zosma192g00100, Zosma33g00490, Zosma41g00680, Zosma29g00500, Zosma14g00890,
Zosma103g00730, Zosma27g01170, Zosma22g01180, Zosma55g00710, Zosma2g02610, Zosma196g00320, Zosma13g00740, Zosma185g00640, Zosma7g00130, Zosma2g02510, Zosma6g00800, Zosma192g00410, Zosma42g00040, Zosma57g00490, Zosma1g02710, Zosma69g01000, Zosma65g00980, Zosma26g00630, Zosma9g00110, Zosma156g00060, Zosma48g00600, Zosma41g00620, Zosma188g00060, Zosma486g00180, Zosma401g00140,
Zosma54g00850, Zosma60g00330, Zosma202g00360, Zosma213g00060, Zosma42g00260, Zosma117g00900, Zosma9953g00010, Zosma174g00370, Zosma287g00030, Zosma327g00030, Zosma73g00170, Zosma110g00190, Zosma150g00260, Zosma189g00050, Zosma25g00900, Zosma528g00020, Zosma103g00240, Zosma252g00070, Zosma165g00110, Zosma21g00630, Zosma114g00840, Zosma45g00310, Zosma124g00340, Zosma69g00060, Zosma153g00300,
Zosma11g00970, Zosma196g00230, Zosma11g00780, Zosma13g00350, Zosma32g00590, Zosma34g00390, Zosma44g01580, Zosma54g00350, Zosma48g00500, Zosma16g00560, Zosma63g00660, Zosma258g00190, Zosma64g00250, Zosma133g00540, Zosma8g00930, Zosma563g00060, Zosma129g00180, Zosma200g00200, Zosma70g00380, Zosma208g00330, Zosma241g00190, Zosma154g00100, Zosma66g00800, Zosma78g00210, Zosma280g00120,
Zosma22g01050, Zosma5g02030, Zosma48g00190, Zosma177g00420, Zosma158g00350, Zosma24g01100, Zosma29g00960, Zosma2g01550, Zosma214g00390, Zosma27g01060, Zosma102g00010, Zosma54g01130, Zosma226g00310, Zosma135g00280, Zosma86g00010, Zosma49g00800, Zosma1g03160, Zosma18g01250, Zosma125g00210, Zosma89g00410, Zosma6g00110, Zosma374g00130, Zosma21g00040, Zosma1g00480, Zosma69g00800,
Zosma38g00090, Zosma38g00590, Zosma79g00440, Zosma119g00120, Zosma202g00020, Zosma248g00480, Zosma307g00280, Zosma65g00800, Zosma5g01740, Zosma222g00230, Zosma141g00270, Zosma6g02100, Zosma93g00670, Zosma194g00050, Zosma5g01170, Zosma2521g00010, Zosma167g00050, Zosma26g01460, Zosma7g01700, Zosma125g00180, Zosma71g00390, Zosma56g00460, Zosma169g00060, Zosma25g00360, Zosma269g00170,
Zosma283g00110, Zosma60g00350, Zosma5g01660, Zosma303g00120, Zosma31g00770, Zosma93g00050, Zosma2g01050, Zosma56g00430, Zosma79g00230, Zosma3g00375, Zosma8g00460, Zosma30g00270, Zosma161g00140, Zosma27g00790, Zosma17g01300, Zosma2g01990, Zosma37g00100, Zosma55g00500, Zosma408g00070, Zosma21g00590, Zosma20g01260, Zosma282g00040, Zosma4g00480, Zosma4g00840, Zosma98g00200,
Zosma49g00330, Zosma315g00020, Zosma41g00390, Zosma82g00860, Zosma193g00100, Zosma222g00130, Zosma2g00730, Zosma34g00090, Zosma188g00120, Zosma117g00530, Zosma87g00510, Zosma408g00060, Zosma117g00640, Zosma294g00050, Zosma112g00010, Zosma70g00420, Zosma196g00020, Zosma4g01120, Zosma29g00620, Zosma2g02790, Zosma14g01360, Zosma310g00130, Zosma188g00100, Zosma161g00020, Zosma25g01330,
Zosma118g00160, Zosma353g00050, Zosma415g00120, Zosma96g00130, Zosma33g00690, Zosma1g01260, Zosma107g00520, Zosma125g00200, Zosma50g00600, Zosma194g00140, Zosma47g00230, Zosma78g00660, Zosma259g00050, Zosma91g00830, Zosma223g00470, Zosma317g00310, Zosma75g00380, Zosma49g01130, Zosma83g00340, Zosma223g00090, Zosma10g00160, Zosma129g00300, Zosma9g00970, Zosma156g00300, Zosma294g00260,
Zosma154g00060, Zosma99g00710, Zosma218g00070, Zosma331g00040, Zosma196g00090, Zosma182g00360, Zosma4g00510, Zosma103g00840, Zosma125g00050, Zosma100g00220, Zosma107g00350, Zosma201g00230, Zosma189g00640, Zosma98g00530, Zosma397g00140, Zosma75g00110, Zosma85g01200, Zosma550g00010, Zosma14g00780, Zosma25g00350, Zosma50g00860, Zosma265g00120, Zosma281g00160, Zosma9g00100, Zosma165g00290,
Zosma146g00330, Zosma7g01360, Zosma138g00230, Zosma374g00100, Zosma109g00370, Zosma36g00260, Zosma21g00270, Zosma196g00310, Zosma44g01330, Zosma221g00220, Zosma38g00990, Zosma252g00240, Zosma509g00010, Zosma248g00380, Zosma243g00090, Zosma38g00920, Zosma125g00710, Zosma25g00600, Zosma58g00790, Zosma14g00960, Zosma11g00950, Zosma24g00400, Zosma425g00130, Zosma251g00380, Zosma56g00640,
Zosma82g00710, Zosma87g00600, Zosma93g00410, Zosma154g00090, Zosma16g00760, Zosma97g00100, Zosma76g00900, Zosma96g00500, Zosma163g00080, Zosma267g00350, Zosma203g00230, Zosma324g00080, Zosma33g01080, Zosma52g01130, Zosma3g01100, Zosma4g01650, Zosma37g01320, Zosma92g00010, Zosma5g00490, Zosma33g00710, Zosma189g00550, Zosma410g00030, Zosma147g00290, Zosma26g00230, Zosma38g01290,
Zosma72g00640, Zosma48g00280, Zosma5g01650, Zosma193g00480, Zosma96g00700, Zosma56g00570, Zosma215g00320, Zosma1g02230, Zosma137g00100, Zosma76g01020, Zosma22g01140, Zosma7g00360, Zosma20g00860, Zosma17g00730, Zosma5g02870, Zosma215g00160, Zosma72g00500, Zosma146g00670, Zosma142g00230, Zosma200g00190, Zosma97g00720, Zosma171g00310, Zosma3g01920, Zosma1g00750, Zosma195g00040,
Zosma215g00220, Zosma39g00180, Zosma91g00690, Zosma41g00590, Zosma72g00070, Zosma85g00620, Zosma41g01060, Zosma186g00260, Zosma215g00240, Zosma81g00110, Zosma14g00990, Zosma175g00440, Zosma178g00550, Zosma6g01380, Zosma3g01870, Zosma86g00660, Zosma56g00760, Zosma85g01230, Zosma85g00790, Zosma87g00670, Zosma86g00100, Zosma3g00460, Zosma44g00810, Zosma351g00080, Zosma205g00120,
Zosma7g00950, Zosma59g00150, Zosma239g00150, Zosma48g00700, Zosma179g00220, Zosma5g01700, Zosma33g00360, Zosma96g00730, Zosma16g00170, Zosma85g00940, Zosma11g01150, Zosma7g01380, Zosma144g00350, Zosma116g00380, Zosma153g00310, Zosma425g00210, Zosma209g00420, Zosma100g00180, Zosma22g00110, Zosma171g00100, Zosma15g01200, Zosma56g01190, Zosma78g00460, Zosma107g00170, Zosma237g00210,
Zosma83g00350, Zosma180g00160, Zosma19g00460, Zosma145g00320, Zosma162g00250, Zosma122g00310, Zosma78g00780, Zosma227g00020, Zosma156g00050, Zosma68g00660, Zosma65g00360, Zosma86g00310, Zosma6g01160, Zosma14g00570, Zosma64g00900, Zosma133g00060, Zosma205g00370, Zosma209g00090, Zosma140g00280, Zosma122g00240, Zosma121g00710, Zosma367g00010, Zosma63g00190, Zosma68g00930, Zosma106g00260,
Zosma25g00180, Zosma18g01240, Zosma280g00020, Zosma85g00200, Zosma68g00590, Zosma54g00470, Zosma1g02240, Zosma165g00310, Zosma446g00120, Zosma50g00850, Zosma322g00030, Zosma261g00070, Zosma86g00330, Zosma78g00290, Zosma317g00100, Zosma2g00430, Zosma146g00800, Zosma253g00100, Zosma78g00200, Zosma23g00850, Zosma573g00050, Zosma181g00160, Zosma34g00740, Zosma89g01130, Zosma287g00270,
Zosma16g00440, Zosma303g00040, Zosma222g00220, Zosma694g00030, Zosma171g00330, Zosma1g00120, Zosma58g00580, Zosma76g00280, Zosma239g00200, Zosma214g00060, Zosma37g00770, Zosma185g00650, Zosma183g00260, Zosma33g00780, Zosma37g00670, Zosma499g00010, Zosma173g00160, Zosma6g01970, Zosma127g00270, Zosma85g00230, Zosma86g00240, Zosma69g00170, Zosma165g00170, Zosma20g01440, Zosma33g01280,
Zosma161g00350, Zosma102g00120, Zosma29g01450, Zosma40g00530, Zosma398g00020, Zosma2g00260, Zosma59g00580, Zosma43g00790, Zosma33g00240, Zosma2g01180, Zosma38g00080, Zosma5g00770, Zosma77g00520, Zosma97g00380, Zosma107g00480, Zosma361g00080, Zosma27g00430, Zosma246g00250, Zosma303g00090, Zosma65g00100, Zosma114g00070, Zosma164g00100, Zosma239g00190, Zosma54g01010, Zosma408g00140,
Zosma213g00140, Zosma43g00630, Zosma30g00290, Zosma10g00250, Zosma101g00300, Zosma116g00010, Zosma74g00450, Zosma13g00450, Zosma14g00050, Zosma54g00990, Zosma198g00100, Zosma58g00980, Zosma146g00390, Zosma5g01210, Zosma40g00570, Zosma49g00770, Zosma29g00560, Zosma94g00370, Zosma70g00260, Zosma234g00200, Zosma23g01160, Zosma54g01210, Zosma137g00230, Zosma39g00140, Zosma9g01620,
Zosma113g00540, Zosma192g00200, Zosma165g00420, Zosma593g00040, Zosma16g00580, Zosma120g00610, Zosma4g01870, Zosma34g00830, Zosma150g00100, Zosma27g00730, Zosma81g00590, Zosma74g00250, Zosma112g00390, Zosma35g00810, Zosma65g00750, Zosma78g00050, Zosma356g00170, Zosma60g00610, Zosma140g00290, Zosma103g00830, Zosma605g00040, Zosma177g00220, Zosma106g00320, Zosma14g00260, Zosma114g00760,
Zosma50g00760, Zosma200g00150, Zosma31g00960, Zosma105g00190, Zosma40g00340, Zosma202g00550, Zosma22g00350, Zosma48g00250, Zosma106g00760, Zosma79g00460, Zosma97g00740, Zosma29g01240, Zosma452g00040, Zosma25g01630, Zosma66g00150, Zosma110g00280, Zosma113g00360, Zosma53g00610, Zosma376g00110, Zosma10g01590, Zosma128g00180, Zosma251g00280, Zosma93g00160, Zosma129g00310, Zosma63g00650,
Zosma23g00430, Zosma170g00430, Zosma250g00120, Zosma61g00180, Zosma297g00060, Zosma252g00250, Zosma239g00270, Zosma41g00110, Zosma99g00790, Zosma1g03520, Zosma107g00210, Zosma37g00560, Zosma244g00100, Zosma87g00270, Zosma50g00960, Zosma53g00080, Zosma21g00990, Zosma524g00010, Zosma122g00450, Zosma16g00370, Zosma83g00070, Zosma81g00930, Zosma260g00040, Zosma151g00230, Zosma37g00360,
Zosma18g00730, Zosma133g00260, Zosma166g00660, Zosma32g00970, Zosma207g00230, Zosma192g00180, Zosma15g00790, Zosma124g00300, Zosma68g00230, Zosma16g00700, Zosma23g00530, Zosma5g00920, Zosma52g00250, Zosma54g00900, Zosma6g01700, Zosma14g00240, Zosma85g01080, Zosma192g00270, Zosma59g00430, Zosma46g00550, Zosma6g01950, Zosma43g00420, Zosma194g00220, Zosma179g00230, Zosma23g00870,
Zosma182g00090, Zosma67g00580, Zosma93g00100, Zosma88g00350, Zosma96g00720, Zosma52g00410, Zosma216g00320, Zosma246g00320, Zosma330g00080, Zosma133g00600, Zosma107g00830, Zosma1g01480, Zosma14g00310, Zosma155g00410, Zosma29g00880, Zosma30g00790, Zosma32g00040, Zosma108g00180, Zosma170g00530, Zosma115g00310, Zosma6g01840, Zosma91g00810, Zosma80g00330, Zosma187g00190, Zosma54g01140,
Zosma108g00190, Zosma287g00190, Zosma50g00190, Zosma231g00210, Zosma29g00710, Zosma140g00270, Zosma362g00040, Zosma15g01050, Zosma1730g00020, Zosma10g01460, Zosma41g00100, Zosma56g00950, Zosma41g01380, Zosma152g00060, Zosma303g00110, Zosma180g00080, Zosma270g00260, Zosma37g00500, Zosma26g00450, Zosma170g00500, Zosma8g00670, Zosma43g00770, Zosma144g00030, Zosma64g00740, Zosma89g00360,
Zosma215g00380, Zosma91g00080, Zosma112g00520, Zosma25g01090, Zosma193g00360, Zosma248g00290, Zosma4g01000, Zosma56g01130, Zosma181g00190, Zosma425g00170, Zosma782g00010, Zosma116g00760, Zosma123g00700, Zosma6g01540, Zosma378g00080, Zosma1g03740, Zosma92g00220, Zosma1g03110, Zosma226g00030, Zosma122g00870, Zosma4g01410, Zosma15g00060, Zosma20g00760, Zosma53g00810, Zosma1g03840,
Zosma468g00010, Zosma85g00780, Zosma69g00870, Zosma213g00130, Zosma77g00260, Zosma1g02480, Zosma22g01010, Zosma310g00200, Zosma4g01790, Zosma63g00430, Zosma170g00380, Zosma24g01040, Zosma149g00060, Zosma42g00990, Zosma125g00160, Zosma223g00370, Zosma8g01770, Zosma1g00870, Zosma49g00810, Zosma170g00110, Zosma78g00270, Zosma62g00090, Zosma1597g00010, Zosma14g00870, Zosma49g01070,
Zosma109g00020, Zosma65g00350, Zosma47g00070, Zosma215g00250, Zosma305g00030, Zosma87g00080, Zosma339g00090, Zosma126g00100, Zosma60g00400, Zosma120g00450, Zosma388g00050, Zosma81g01060, Zosma388g00060, Zosma96g00510, Zosma223g00340, Zosma29g01420, Zosma189g00460, Zosma67g00030, Zosma132g00050, Zosma46g00480, Zosma468g00020, Zosma209g00120, Zosma14g00700, Zosma125g00360, Zosma18g01320,
Zosma199g00280, Zosma20g00030, Zosma156g00270, Zosma38g00200, Zosma8g01830, Zosma60g00380, Zosma89g00350, Zosma56g00700, Zosma324g00120, Zosma132g00160, Zosma57g00170, Zosma92g00860, Zosma11g01160, Zosma76g00740, Zosma3g01180, Zosma133g00170, Zosma84g00020, Zosma368g00010, Zosma122g00680, Zosma38g00070, Zosma92g00870, Zosma42g00670, Zosma43g00390, Zosma166g00300, Zosma93g00200,
Zosma64g00480, Zosma54g00880, Zosma148g00310, Zosma12g00670, Zosma207g00010, Zosma409g00100, Zosma42g01020, Zosma189g00490, Zosma71g00410, Zosma124g00270, Zosma307g00190, Zosma248g00170, Zosma69g00410, Zosma153g00040, Zosma106g00520, Zosma25g00330, Zosma72g00750, Zosma35g00440, Zosma215g00170, Zosma339g00010, Zosma114g00020, Zosma271g00100, Zosma355g00020, Zosma74g00820, Zosma108g00370,
Zosma74g00330, Zosma76g01030, Zosma307g00120, Zosma223g00050, Zosma7g00280, Zosma1g01280, Zosma69g00040, Zosma7g00870, Zosma184g00150, Zosma373g00040, Zosma29g01390, Zosma127g00080, Zosma105g00650, Zosma261g00140, Zosma26g00070, Zosma56g00780, Zosma224g00200, Zosma11g00360, Zosma123g00230, Zosma74g00360, Zosma221g00290, Zosma427g00010, Zosma85g00410, Zosma225g00150, Zosma138g00050,
Zosma11g00170, Zosma223g00230, Zosma303g00020, Zosma81g00900, Zosma427g00150, Zosma4g00660, Zosma320g00100, Zosma53g00700, Zosma330g00070, Zosma170g00040, Zosma1g02660, Zosma23g00370, Zosma29g01440, Zosma135g00410, Zosma23g01020, Zosma178g00390, Zosma135g00210, Zosma407g00010, Zosma25g00860, Zosma323g00150, Zosma1g02520, Zosma278g00010, Zosma81g00830, Zosma13g00810, Zosma6g02280,
Zosma623g00020, Zosma24g00030, Zosma120g00400, Zosma44g01190, Zosma6g01750, Zosma1g01010, Zosma192g00080, Zosma49g01020, Zosma20g00960, Zosma298g00050, Zosma4g01250, Zosma64g00660, Zosma1g02330, Zosma4g01240, Zosma1153g00010, Zosma106g00620, Zosma21g00210, Zosma83g00230, Zosma223g00200, Zosma85g00610, Zosma30g00160, Zosma4g00040, Zosma76g00130, Zosma28g01130, Zosma162g00700,
Zosma548g00060, Zosma25g00890, Zosma280g00010, Zosma77g00890, Zosma81g00440, Zosma2g01370, Zosma125g00610, Zosma107g00620, Zosma126g00040, Zosma53g00050, Zosma221g00230, Zosma584g00030, Zosma56g00790, Zosma7g00410, Zosma94g00490, Zosma41g00880, Zosma5g01510, Zosma9971g00010, Zosma92g00690, Zosma150g00060, Zosma60g00470, Zosma125g00370, Zosma47g00240, Zosma506g00010, Zosma22g00800,
Zosma16g01450, Zosma58g00130, Zosma43g00070, Zosma189g00220, Zosma31g00660, Zosma42g00760, Zosma81g00800, Zosma230g00040, Zosma87g00930, Zosma1g00660, Zosma91g00620, Zosma60g00190, Zosma87g00350, Zosma50g00570, Zosma20g01110, Zosma41g01170, Zosma340g00120, Zosma251g00370, Zosma42g00890, Zosma77g00630, Zosma513g00060, Zosma185g00610, Zosma65g00610, Zosma170g00090, Zosma135g00270,
Zosma24g00040, Zosma156g00260, Zosma268g00120, Zosma15g00440, Zosma25g00700, Zosma7g01460, Zosma196g00360, Zosma79g00430, Zosma309g00090, Zosma33g00140, Zosma324g00180, Zosma162g00450, Zosma287g00150, Zosma181g00060, Zosma26g00060, Zosma37g01340, Zosma5g01940, Zosma183g00030, Zosma186g00280, Zosma129g00110, Zosma640g00010, Zosma431g00050, Zosma148g00190, Zosma409g00120, Zosma39g00300,
Zosma136g00280, Zosma26g01370, Zosma1g01650, Zosma87g00680, Zosma11g00810, Zosma9g00760, Zosma154g00020, Zosma241g00430, Zosma26g00380, Zosma408g00090, Zosma96g00260, Zosma56g00930, Zosma164g00140, Zosma32g00580, Zosma548g00070, Zosma180g00140, Zosma47g00080, Zosma59g00440, Zosma56g01300, Zosma92g00470, Zosma48g00030, Zosma85g01170, Zosma64g00210, Zosma24g00790, Zosma81g01150,
Zosma59g00090, Zosma30g00360, Zosma27g00720, Zosma12g00870, Zosma80g00270, Zosma230g00220, Zosma56g00020, Zosma170g00470, Zosma14g01220, Zosma151g00180, Zosma317g00160, Zosma17g01290, Zosma23g01290, Zosma226g00230, Zosma111g00140, Zosma81g00050, Zosma301g00020, Zosma251g00010, Zosma6g02270, Zosma104g00260, Zosma203g00340, Zosma5g02650, Zosma67g00170, Zosma71g00430, Zosma14g00680,
Zosma258g00020, Zosma59g00280, Zosma1g01000, Zosma65g00600, Zosma29g01430, Zosma82g00590, Zosma54g01020, Zosma127g00140, Zosma40g00540, Zosma271g00050, Zosma28g00170, Zosma226g00300, Zosma89g00250, Zosma24g01490, Zosma81g01040, Zosma205g00360, Zosma101g00070, Zosma56g00470, Zosma146g00830, Zosma6g00220, Zosma107g00390, Zosma244g00070, Zosma30g00840, Zosma2g01590, Zosma310g00210,
Zosma112g00530, Zosma357g00050, Zosma78g00830, Zosma162g00220, Zosma45g00740, Zosma256g00040, Zosma193g00270, Zosma85g01160, Zosma37g00240, Zosma3g00910, Zosma65g00370, Zosma115g00040, Zosma37g01360, Zosma69g00370, Zosma239g00100, Zosma24g01050, Zosma101g00310, Zosma30g00530, Zosma44g01160, Zosma29g00320, Zosma1430g00010, Zosma121g00260, Zosma93g00150, Zosma56g00450, Zosma22g01130,
Zosma983g00010, Zosma116g00810, Zosma162g00040, Zosma74g00920, Zosma80g00280, Zosma52g00030, Zosma21g00810, Zosma74g00910, Zosma94g00030, Zosma15g01210, Zosma39g00010, Zosma278g00020, Zosma391g00190, Zosma203g00330, Zosma38g01250, Zosma71g00420, Zosma224g00240, Zosma289g00280, Zosma16g00830, Zosma18g01150, Zosma54g00100, Zosma122g00030, Zosma176g00050, Zosma356g00080, Zosma95g00690,
Zosma135g00340, Zosma91g00900, Zosma38g01140, Zosma486g00030, Zosma256g00180, Zosma113g00030, Zosma126g00150, Zosma63g00250, Zosma20g00680, Zosma84g00030, Zosma292g00140, Zosma30g00870, Zosma3g01960, Zosma58g00820, Zosma37g00030, Zosma164g00210, Zosma1g01620, Zosma7g01430, Zosma18g00540, Zosma169g00260, Zosma310g00170, Zosma70g00080, Zosma26g00800, Zosma23g00570, Zosma214g00440,
Zosma163g00030, Zosma91g00060, Zosma33g00500, Zosma146g00840, Zosma2g00660, Zosma155g00500, Zosma79g00180, Zosma22g01500, Zosma18g00010, Zosma3g00620, Zosma1g03910, Zosma332g00010, Zosma290g00160, Zosma55g00360, Zosma112g00440, Zosma162g00020, Zosma4g00350, Zosma182g00080, Zosma203g00040, Zosma59g00300, Zosma105g00630, Zosma182g00120, Zosma123g00670, Zosma4g01420, Zosma101g00390,
Zosma30g00500, Zosma425g00050, Zosma33g00870, Zosma20g00360, Zosma4g01660, Zosma89g00080, Zosma133g00700, Zosma35g00620, Zosma251g00290, Zosma25g01170, Zosma75g00600, Zosma234g00020, Zosma38g00630, Zosma142g00150, Zosma122g00220, Zosma77g00270, Zosma304g00030, Zosma72g00540, Zosma39g00650, Zosma70g00470, Zosma144g00220, Zosma72g00240, Zosma14g00880, Zosma98g00270, Zosma20g00830,
Zosma307g00040, Zosma27g00020, Zosma126g00210, Zosma41g00290, Zosma224g00080, Zosma192g00530, Zosma294g00040, Zosma265g00130, Zosma2g00990, Zosma180g00180, Zosma86g00380, Zosma42g00350, Zosma3g01860, Zosma169g00490, Zosma54g01040, Zosma69g00560, Zosma146g00100, Zosma30g00740, Zosma112g00620, Zosma178g00210, Zosma66g00060, Zosma75g00390, Zosma132g00140, Zosma26g00650, Zosma3g00190,
Zosma10410g00010, Zosma63g00140, Zosma92g00380, Zosma199g00190, Zosma69g00150, Zosma46g00030, Zosma122g00090, Zosma35g00210, Zosma136g00320, Zosma20g00600, Zosma10g00400, Zosma3g01970, Zosma15g00890, Zosma77g00020, Zosma211g00190, Zosma136g00070, Zosma30g00910, Zosma4g00620, Zosma236g00180, Zosma5g01870, Zosma54g00910, Zosma7g00450, Zosma396g00010, Zosma7g01800, Zosma34g00950,
Zosma153g00260, Zosma223g00220, Zosma174g00350, Zosma30g01140, Zosma415g00130, Zosma2g00910, Zosma22g00220, Zosma166g00370, Zosma373g00130, Zosma62g00270, Zosma44g00850, Zosma52g00860, Zosma28g00530, Zosma10g00880, Zosma172g00250, Zosma113g00050, Zosma122g00830, Zosma122g00040, Zosma16g01570, Zosma64g00200, Zosma467g00010, Zosma67g00290, Zosma288g00100, Zosma132g00040, Zosma270g00110,
Zosma30g01040, Zosma196g00350, Zosma334g00120, Zosma95g00250, Zosma56g01140, Zosma18g01060, Zosma2g01790, Zosma133g00630, Zosma18g00950, Zosma7g01680, Zosma3g00600, Zosma1g00140, Zosma23g00380, Zosma6g01800, Zosma114g00030, Zosma133g00530, Zosma199g00260, Zosma235g00150, Zosma113g00610, Zosma162g00490, Zosma342g00210, Zosma99g00650, Zosma29g00850, Zosma194g00230, Zosma22g01510,
Zosma4g01970, Zosma65g00280, Zosma37g00090, Zosma48g00590, Zosma42g01160, Zosma782g00050, Zosma3g01660, Zosma72g00290, Zosma106g00480, Zosma50g00490, Zosma387g00030, Zosma122g00750, Zosma477g00020, Zosma170g00210, Zosma74g01110, Zosma92g00230, Zosma5g01490, Zosma85g00890, Zosma64g00490, Zosma25g00190, Zosma189g00030, Zosma192g00110, Zosma5g02200, Zosma89g01000, Zosma157g00030
